# Coenzyme metabolism > thiamine pyrophosphate biosynthesis

Organism: Helianthus annuus
Source: MapMan bin assignment (PLAZA 5.0)

Coenzyme metabolism > thiamine pyrophosphate biosynthesis > hydroxymethylpyrimidine diphosphate biosynthesis (10):
- HanXRQChr16g0512011
- HanXRQChr14g0442421
- HanXRQChr14g0443151
- HanXRQChr13g0388411
- HanXRQChr10g0280201
- HanXRQChr11g0327251
- HanXRQChr14g0431491
- HanXRQChr10g0298731
- HanXRQChr12g0384431
- HanXRQChr15g0471721

Coenzyme metabolism > thiamine pyrophosphate biosynthesis > thiazole biosynthesis (3):
- HanXRQChr01g0022661
- HanXRQChr11g0337721
- HanXRQChr15g0494701

Coenzyme metabolism > thiamine pyrophosphate biosynthesis > thiamine diphosphokinase (2):
- HanXRQChr10g0284561
- HanXRQChr15g0465781

Identifier: 7.2
Parent bin: Coenzyme metabolism
Child terms with annotated genes: Coenzyme metabolism > thiamine pyrophosphate biosynthesis > hydroxymethylpyrimidine diphosphate biosynthesis (10); Coenzyme metabolism > thiamine pyrophosphate biosynthesis > thiazole biosynthesis (3); Coenzyme metabolism > thiamine pyrophosphate biosynthesis > thiamine diphosphokinase (2)
